[NiFe] hydrogenase maturation in Saccharopolyspora elongata

Class: Protein modification. Proteins placed by automatic annotation (unreviewed entries).

Member. Genes: hypF (E1288_21580, A0A4R4YVM4)
  C-terminal L-cysteinyl-[HypE protein] + carbamoyl phosphate + ATP + H2O = C-terminal S-carboxamide-L-cysteinyl-[HypE protein] + AMP + phosphate + diphosphate + H(+) [RHEA:55636]
